# Folate biosynthesis - Caminibacter pacificus
KEGG pathway cpaf00790
Organism: Caminibacter pacificus (Prokaryotes > Bacteria > Campylobacterota > Caminibacter)
Genes are placed on KEGG's reference pathway by orthology. The organism may not use every step.
Class: Metabolism > Metabolism of cofactors and vitamins

[PreQ1 biosynthesis, GTP => 7-Aminomethyl-7-deazaguanine (module M00988, complete in this genome)]
(1) GTP => Formamidopyrimidine nucleoside triphosphate. GTP + H2O <=> Formamidopyrimidine nucleoside triphosphate (R00428, EC 3.5.4.16). Catalysed by GTP cyclohydrolase IA: C6V80_06340; GTP cyclohydrolase I: C6V80_07940.
(2) Formamidopyrimidine nucleoside triphosphate => 2,5-Diaminopyrimidine nucleoside triphosphate. Formamidopyrimidine nucleoside triphosphate + H2O <=> 2,5-Diaminopyrimidine nucleoside triphosphate + Formate (R05046, EC 3.5.4.16). Catalysed by GTP cyclohydrolase IA: C6V80_06340; GTP cyclohydrolase I: C6V80_07940.
(3) 2,5-Diaminopyrimidine nucleoside triphosphate <=> 2,5-Diamino-6-(5'-triphosphoryl-3',4'-trihydroxy-2'-oxopentyl)-amino-4-oxopyrimidine (R05048, EC 3.5.4.16). Catalysed by GTP cyclohydrolase IA: C6V80_06340; GTP cyclohydrolase I: C6V80_07940.
(4) 2,5-Diamino-6-(5'-triphosphoryl-3',4'-trihydroxy-2'-oxopentyl)-amino-4-oxopyrimidine => 7,8-Dihydroneopterin 3'-triphosphate. 7,8-Dihydroneopterin 3'-triphosphate + H2O <=> 2,5-Diamino-6-(5'-triphosphoryl-3',4'-trihydroxy-2'-oxopentyl)-amino-4-oxopyrimidine (R04639, EC 3.5.4.16). Catalysed by GTP cyclohydrolase IA: C6V80_06340; GTP cyclohydrolase I: C6V80_07940.
(5) 7,8-Dihydroneopterin 3'-triphosphate => 6-Carboxy-5,6,7,8-tetrahydropterin. 7,8-Dihydroneopterin 3'-triphosphate + H2O <=> 6-Carboxy-5,6,7,8-tetrahydropterin + Acetaldehyde + Triphosphate (R09959, EC 4.1.2.50). Catalysed by 6-pyruvoyltetrahydropterin/6-carboxytetrahydropterin synthase: C6V80_07610.
(6) 6-Carboxy-5,6,7,8-tetrahydropterin => 7-Carboxy-7-carbaguanine. 6-Carboxy-5,6,7,8-tetrahydropterin <=> 7-Carboxy-7-carbaguanine + Ammonia (R10002, EC 4.3.99.3). Catalysed by 7-carboxy-7-deazaguanine synthase: C6V80_07615.
(7) 7-Carboxy-7-carbaguanine => 7-Cyano-7-carbaguanine. 2 ATP + Ammonia + 7-Carboxy-7-carbaguanine <=> 2 AMP + 2 Diphosphate + 7-Cyano-7-carbaguanine (R09978, EC 6.3.4.20). Catalysed by 7-cyano-7-deazaguanine synthase: queC (C6V80_04670).
(8) 7-Cyano-7-carbaguanine => 7-Aminomethyl-7-carbaguanine. 7-Aminomethyl-7-carbaguanine + 2 NADP+ <=> 7-Cyano-7-carbaguanine + 2 NADPH + 2 H+ (R07605, EC 1.7.1.13). Catalysed by 7-cyano-7-deazaguanine reductase: queF (C6V80_00020).

[Molybdenum cofactor biosynthesis, GTP => molybdenum cofactor (module M00880, complete in this genome)]
(1) GTP => (8S)-3',8-Cyclo-7,8-dihydroguanosine 5'-triphosphate. GTP + S-Adenosyl-L-methionine + Reduced acceptor <=> (8S)-3',8-Cyclo-7,8-dihydroguanosine 5'-triphosphate + 5'-Deoxyadenosine + L-Methionine + Acceptor (R09394, EC 4.1.99.22). Catalysed by GTP 3',8-cyclase: moaA (C6V80_03215).
(2) (8S)-3',8-Cyclo-7,8-dihydroguanosine 5'-triphosphate => Precursor Z. (8S)-3',8-Cyclo-7,8-dihydroguanosine 5'-triphosphate + H2O <=> Precursor Z + Diphosphate (R11372, EC 4.6.1.17). Catalysed by cyclic pyranopterin monophosphate synthase: moaC (C6V80_06210).
(3) Precursor Z => Molybdopterin. Precursor Z + 2 Thiocarboxy-[sulfur-carrier protein] <=> Molybdopterin + 2 Sulfur-carrier protein (R09395, EC 2.8.1.12). Catalysed by molybdopterin synthase catalytic subunit: C6V80_00495.
(4) Molybdopterin => Adenylated molybdopterin. ATP + Molybdopterin <=> Diphosphate + Adenylated molybdopterin (R09726, EC 2.7.7.75). Catalysed by molybdopterin adenylyltransferase: C6V80_04445.
(5) Adenylated molybdopterin => Molybdoenzyme molybdenum cofactor. Adenylated molybdopterin + Molybdate <=> Molybdoenzyme molybdenum cofactor + AMP + H2O (R09735, EC 2.10.1.1). Catalysed by molybdopterin molybdotransferase: C6V80_00500.

[Tetrahydrofolate biosynthesis, GTP => THF (module M00126, partly present)]
(1) GTP => Formamidopyrimidine nucleoside triphosphate. Reaction R00428 (C6V80_06340, C6V80_07940), as in step 1 of module M00988.
(2) Formamidopyrimidine nucleoside triphosphate => 2,5-Diaminopyrimidine nucleoside triphosphate. Reaction R05046 (C6V80_06340, C6V80_07940), as in step 2 of module M00988.
(3) 2,5-Diaminopyrimidine nucleoside triphosphate => 2,5-Diamino-6-(5'-triphosphoryl-3',4'-trihydroxy-2'-oxopentyl)-amino-4-oxopyrimidine. Reaction R05048 (C6V80_06340, C6V80_07940), as in step 3 of module M00988.
(4) 2,5-Diamino-6-(5'-triphosphoryl-3',4'-trihydroxy-2'-oxopentyl)-amino-4-oxopyrimidine => 7,8-Dihydroneopterin 3'-triphosphate. Reaction R04639 (C6V80_06340, C6V80_07940), as in step 4 of module M00988.
(5) 7,8-Dihydroneopterin 3'-triphosphate => Dihydroneopterin phosphate. Reaction R04638. No gene is listed for this step.
(6) Dihydroneopterin phosphate => 7,8-Dihydroneopterin. Reaction R04621. No gene is listed for this step.
(7) 7,8-Dihydroneopterin => 6-(Hydroxymethyl)-7,8-dihydropterin. 7,8-Dihydroneopterin <=> Glycolaldehyde + 6-(Hydroxymethyl)-7,8-dihydropterin (R03504, EC 4.1.2.25). Catalysed by 7,8-dihydroneopterin aldolase/epimerase/oxygenase: C6V80_08070.
(8) 6-(Hydroxymethyl)-7,8-dihydropterin => 6-Hydroxymethyl-7,8-dihydropterin diphosphate. ATP + 6-(Hydroxymethyl)-7,8-dihydropterin <=> AMP + 6-Hydroxymethyl-7,8-dihydropterin diphosphate (R03503, EC 2.7.6.3). Catalysed by 2-amino-4-hydroxy-6-hydroxymethyldihydropteridine diphosphokinase: folK (C6V80_06810).
(9) From the product of step 7: 6-(Hydroxymethyl)-7,8-dihydropterin => Dihydropteroate. 6-(Hydroxymethyl)-7,8-dihydropterin + 4-Aminobenzoate <=> Dihydropteroate + H2O (R03066, EC 2.5.1.15). Catalysed by dihydropteroate synthase: folP (C6V80_04325).
(10) From the product of step 8: 6-Hydroxymethyl-7,8-dihydropterin diphosphate => Dihydropteroate. 6-Hydroxymethyl-7,8-dihydropterin diphosphate + 4-Aminobenzoate <=> Diphosphate + Dihydropteroate (R03067, EC 2.5.1.15). Catalysed by dihydropteroate synthase: folP.
(11) Dihydropteroate => Dihydrofolate. ATP + Dihydropteroate + L-Glutamate <=> ADP + Orthophosphate + Dihydrofolate (R02237, EC 6.3.2.12, 6.3.2.17). Catalysed by dihydrofolate synthase / folylpolyglutamate synthase: C6V80_01065.
(12) Dihydrofolate <=> Tetrahydrofolate. Reaction R00936 or R00939. No gene is listed for this step.

[Further reactions]
GTP => 2,5-Diamino-6-(5-phospho-D-ribosylamino)pyrimidin-4(3H)-one. GTP + 4 H2O <=> Formate + 2,5-Diamino-6-(5-phospho-D-ribosylamino)pyrimidin-4(3H)-one + 2 Orthophosphate (R00425, EC 3.5.4.25). Catalysed by GTP cyclohydrolase II: ribA (C6V80_07340); 3,4-dihydroxy 2-butanone 4-phosphate synthase / GTP cyclohydrolase II: C6V80_03290.
7,8-Dihydroneopterin 3'-triphosphate => 6-Pyruvoyltetrahydropterin. 7,8-Dihydroneopterin 3'-triphosphate <=> 6-Pyruvoyltetrahydropterin + Triphosphate (R04286, EC 4.2.3.12). Catalysed by 6-pyruvoyltetrahydropterin/6-carboxytetrahydropterin synthase: C6V80_07610.
7,8-Dihydroneopterin => 7,8-Dihydroxanthopterin. 7,8-Dihydroneopterin + Oxygen <=> 7,8-Dihydroxanthopterin + Formate + Glycolaldehyde (R11037, EC 1.13.11.81). Catalysed by 7,8-dihydroneopterin aldolase/epimerase/oxygenase: C6V80_08070.
7,8-Dihydroneopterin <=> 7,8-Dihydromonapterin (R11073, EC 5.1.99.8). Catalysed by 7,8-dihydroneopterin aldolase/epimerase/oxygenase: C6V80_08070.
4-(beta-D-Ribofuranosyl)aniline 5'-phosphate + 6-Hydroxymethyl-7,8-dihydropterin diphosphate => N-[(7,8-Dihydropterin-6-yl)methyl]-4-(beta-D-ribofuranosyl)aniline 5'-phosphate. 6-Hydroxymethyl-7,8-dihydropterin diphosphate + 4-(beta-D-Ribofuranosyl)aniline 5'-phosphate <=> N-[(7,8-Dihydropterin-6-yl)methyl]-4-(beta-D-ribofuranosyl)aniline 5'-phosphate + Diphosphate (R10339, EC 2.5.1.105). Catalysed by 7,8-dihydropterin-6-yl-methyl-4-(beta-D-ribofuranosyl)aminobenzene 5'-phosphate synthase: C6V80_09450.
Tetrahydrofolate <=> THF-L-glutamate. ATP + Tetrahydrofolate + L-Glutamate <=> ADP + Orthophosphate + THF-L-glutamate (R00942, EC 6.3.2.17). Catalysed by dihydrofolate synthase / folylpolyglutamate synthase: C6V80_01065.
Molybdoenzyme molybdenum cofactor => Guanylyl molybdenum cofactor. Molybdoenzyme molybdenum cofactor + GTP <=> Guanylyl molybdenum cofactor + Diphosphate (R11581, EC 2.7.7.77). Catalysed by molybdenum cofactor guanylyltransferase: C6V80_06215.
Chorismate => 4-Amino-4-deoxychorismate. Chorismate + L-Glutamine <=> 4-Amino-4-deoxychorismate + L-Glutamate (R01716, EC 2.6.1.85). Catalysed by para-aminobenzoate synthetase component I: C6V80_02285.
4-Amino-4-deoxychorismate => 4-Aminobenzoate. 4-Amino-4-deoxychorismate <=> 4-Aminobenzoate + Pyruvate (R05553, EC 4.1.3.38). Catalysed by 4-amino-4-deoxychorismate lyase: C6V80_02270.
THF-polyglutamate <=> THF-polyglutamate. ATP + THF-polyglutamate(n) + L-Glutamate <=> ADP + Orthophosphate + THF-polyglutamate(n+1) (R04241, EC 6.3.2.17). Catalysed by dihydrofolate synthase / folylpolyglutamate synthase: C6V80_01065.

[Modules complete in this genome]
Molybdenum cofactor biosynthesis, GTP => molybdenum cofactor (M00880)
PreQ1 biosynthesis, GTP => 7-Aminomethyl-7-deazaguanine (M00988)
